AGORA2 Lachnospiraceae nov ERR1204066: Valine, leucine, and isoleucine metabolism
Organism: Lachnospiraceae nov ERR1204066
23 reactions and 12 genes.
Reactions are grouped by the subsystem they have in other AGORA2 strains.

reaction | equation | compartment | EC | gene rule | PMID
23DHMPO: (R)-2,3-Dihydroxy-3-methylpentanoate:NADP+ oxidoreductase | (R)-2,3-Dihydroxy-3-methylpentanoate + NADP+ <=> (R)-3-Hydroxy-3-methyl-2-oxopentanoate + H+ + NADPH | cytoplasm | 1.1.1.86 | ERR1204066.contigs.RAST.CDS.1380 | -
2AHBUTI: (S)-2-Aceto-2-hydroxybutanoate isomerase | (S)-2-Aceto-2-hydroxybutanoate <=> (R)-3-Hydroxy-3-methyl-2-oxopentanoate | cytoplasm | 1.1.1.86, 5.4.99.3 | ERR1204066.contigs.RAST.CDS.1380 | -
ACOADH2: acyl-CoA dehydrogenase (Isobutiryl-CoA) | 2 isobutyryl-CoA(4-) + O2 => 2 2-Methylprop-2-enoyl-CoA + 2 H2O | cytoplasm | 1.3.8.1 | ERR1204066.contigs.RAST.CDS.2572 | -
DHAD1: dihydroxy-acid dehydratase (2,3-dihydroxy-3-methylbutanoate) | (R)-2,3-Dihydroxy-3-methylbutanoate => 3-methyl-2-oxobutanoate + H2O | cytoplasm | 4.2.1.9 | ERR1204066.contigs.RAST.CDS.1241 | -
3MOBS: 3-methyl-2-oxobutanoate synthase | 3-Carboxy-3-hydroxy-4-methylpentanoate + CoA + H+ <=> 3-methyl-2-oxobutanoate + Acetyl-CoA + H2O | cytoplasm | 2.3.3.13, 4.1.3.12 | ERR1204066.contigs.RAST.CDS.1037 | -
VALTA: Valine Transaminase | 2-Oxoglutarate + L-valine <=> 3-methyl-2-oxobutanoate + L-glutamate | cytoplasm | 2.6.1.42, 2.6.1.6 | ERR1204066.contigs.RAST.CDS.2567 | -
ILETA: Isoleucine Transaminase | 2-Oxoglutarate + L-isoleucine <=> 3-methyl-2-oxopentanoate + L-glutamate | cytoplasm | 2.6.1.42 | ERR1204066.contigs.RAST.CDS.2567 | -
OIVD3: 2-oxoisovalerate dehydrogenase (acylating; 3-methyl-2-oxopentanoate) | 3-methyl-2-oxopentanoate + CoA + NAD+ => 2-methylbutanoyl-CoA(4-) + CO2 + NADH | cytoplasm | 1.2.1.25 | - | -
ACOAD20: (S)-2-methylbutanoyl-CoA:oxygen 2,3-oxidoreductase | 2 2-methylbutanoyl-CoA(4-) + O2 => 2 2-methylcrotonoyl-CoA(4-) + 2 H2O | cytoplasm | 1.3.8.1 | ERR1204066.contigs.RAST.CDS.2572 | -
LEUTA: Leucine Transaminase | 2-Oxoglutarate + L-leucine <=> 4-methyl-2-oxopentanoate + L-glutamate | cytoplasm | 2.6.1.42, 2.6.1.6, 2.6.1.67 | ERR1204066.contigs.RAST.CDS.2567 | -
OIVD1r: 2-oxoisovalerate dehydrogenase (acylating; 4-methyl-2-oxopentaoate) | 4-methyl-2-oxopentanoate + CoA + NAD+ <=> CO2 + Isovaleryl-CoA + NADH | cytoplasm | 1.2.1.25 | - | -
DHAD2: Dihydroxy-acid dehydratase (2,3-dihydroxy-3-methylpentanoate) | (R)-2,3-Dihydroxy-3-methylpentanoate => 3-methyl-2-oxopentanoate + H2O | cytoplasm | 4.2.1.9 | ERR1204066.contigs.RAST.CDS.1241 | -
HIBD: 3 hydroxyisobutyrate dehydrogenase | 3-hydroxy-2-methylpropanoate + NAD+ => 2-methyl-3-oxopropanoate + H+ + NADH | cytoplasm | 1.1.1.31 | ERR1204066.contigs.RAST.CDS.2571 | -
IPMDr: 3-isopropylmalate dehydrogenase (EC 1.1.1.85) | 3-Carboxy-2-hydroxy-4-methylpentanoate + NAD+ <=> 3-Carboxy-4-methyl-2-oxopentanoate + H+ + NADH | cytoplasm | 1.1.1.85 | ERR1204066.contigs.RAST.CDS.1242 | -
IPPMIa: 3-isopropylmalate dehydratase | 3-Carboxy-2-hydroxy-4-methylpentanoate <=> 2-Isopropylmaleate + H2O | cytoplasm | 4.2.1.33 | ERR1204066.contigs.RAST.CDS.929 or ERR1204066.contigs.RAST.CDS.930 or (ERR1204066.contigs.RAST.CDS.929 and ERR1204066.contigs.RAST.CDS.930) | -
IPPMIb: 2-isopropylmalate hydratase | 2-Isopropylmaleate + H2O <=> 3-Carboxy-3-hydroxy-4-methylpentanoate | cytoplasm | 4.2.1.33 | ERR1204066.contigs.RAST.CDS.929 or ERR1204066.contigs.RAST.CDS.930 or (ERR1204066.contigs.RAST.CDS.930 and ERR1204066.contigs.RAST.CDS.929) | -
KARA1: ketol-acid reductoisomerase (2,3-dihydroxy-3-methylbutanoate) | (R)-2,3-Dihydroxy-3-methylbutanoate + NADP+ <=> (S)-2-Acetolactate + H+ + NADPH | cytoplasm | 1.1.1.86 | ERR1204066.contigs.RAST.CDS.1380 | -
ACLS_b: 2-Acetolactate pyruvate-lyase (carboxylating) | (S)-2-Acetolactate + Thiamine diphosphate <=> Hydroxy ethyl Thiamin diphosphate + Pyruvate | cytoplasm | 2.2.1.6 | ERR1204066.contigs.RAST.CDS.1379 and ERR1204066.contigs.RAST.CDS.1240 | -
ACHBPL: (S)-2-Aceto-2-hydroxybutanoate pyruvate-lyase (carboxylating) | 2-Oxobutanoate + Hydroxy ethyl Thiamin diphosphate <=> (S)-2-Aceto-2-hydroxybutanoate + Thiamine diphosphate | cytoplasm | 2.2.1.6 | ERR1204066.contigs.RAST.CDS.1240 and ERR1204066.contigs.RAST.CDS.1379 | -
ACLS_a: pyruvatethiamin diphosphate acetaldehydetransferase | H+ + Pyruvate + Thiamine diphosphate => CO2 + Hydroxy ethyl Thiamin diphosphate | cytoplasm | 2.2.1.6 | ERR1204066.contigs.RAST.CDS.1379 and ERR1204066.contigs.RAST.CDS.1240 | -
ALACI: (S)-2-Acetolactate isomerase | (S)-2-Acetolactate <=> 2-Oxo-3-hydroxyisovalerate | cytoplasm | 5.4.99.3, 1.1.1.86 | ERR1204066.contigs.RAST.CDS.1380 | -
KARA3: ketol-acid reductoisomerase (2,3-dihydroxy-3-methylbutanoate) | (R)-2,3-Dihydroxy-3-methylbutanoate + NADP+ <=> 2-Oxo-3-hydroxyisovalerate + H+ + NADPH | cytoplasm | 1.1.1.86 | ERR1204066.contigs.RAST.CDS.1380 | -
MACCOAT: 2-Methylacetyl-CoA thiolase | 2-methylacetoacetyl-CoA(4-) + CoA => Acetyl-CoA + Propanoyl-CoA | cytoplasm | 2.3.1.16 | ERR1204066.contigs.RAST.CDS.2569 | -

Genes: ERR1204066.contigs.RAST.CDS.1380, ERR1204066.contigs.RAST.CDS.1037, ERR1204066.contigs.RAST.CDS.1240, ERR1204066.contigs.RAST.CDS.1379, ERR1204066.contigs.RAST.CDS.2572, ERR1204066.contigs.RAST.CDS.1241, ERR1204066.contigs.RAST.CDS.2571, ERR1204066.contigs.RAST.CDS.2567, ERR1204066.contigs.RAST.CDS.1242, ERR1204066.contigs.RAST.CDS.929, ERR1204066.contigs.RAST.CDS.930, ERR1204066.contigs.RAST.CDS.2569